Target: Snn
Organism: Rattus norvegicus (translated from human by orthology)
Evidence: text mining, prediction, high-throughput screens or automatic expansion of pathway diagrams; not curated as such by hand
Identifier: P61808
Protein name: Stannin

Text-mined or predicted regulation:
- Csnk1e acts on Snn [NetworKIN; PMID 17570479]
- Mapk8 acts on Snn [NetworKIN; PMID 17570479]
- Transcription factors without a cited paper, each regulates transcription of Snn: A0A8I5ZMQ8, Egr1, Ets1, Fos, Foxa1, Gata3, Hnf4a, Mitf, Tfap2c [PAZAR, DoRothEA confidence D]
- Phosphorylation at Ser49 by Csnk1e [KEA; PMID 17570479]